N(7)-methylguanine-tRNA biosynthesis in Cebus imitator

Class: tRNA modification. Proteins placed by automatic annotation (unreviewed entries).

Member: tRNA (guanine(46)-N(7))-methyltransferase (EC 2.1.1.33). Genes: METTL1 (A0A2K5QUB5)
  guanosine(46) in tRNA + S-adenosyl-L-methionine = N(7)-methylguanosine(46) in tRNA + S-adenosyl-L-homocysteine [RHEA:42708]
Other members. Genes: WDR4 (A0A2K5Q2C1)
